# Mannose type O-glycan biosynthesis - Aspergillus oryzae
KEGG pathway aor00515
Organism: Aspergillus oryzae (Eukaryotes > Fungi > Ascomycetes > Eurotiomycetes)
Projected from a reference pathway through KEGG orthologs, so not all of it need apply to this organism.
Class: Metabolism > Glycan biosynthesis and metabolism

## Reactions
Dolichyl phosphate D-mannose + [Protein]-L-serine => (Man)1 (Ser/Thr)1. Dolichyl phosphate D-mannose + [Protein]-L-serine <=> Dolichyl phosphate + G13027 (R07620, EC 2.4.1.109). Catalysed by dolichyl-phosphate-mannose-protein mannosyltransferase: unnamed protein product (AO090012001021), unnamed protein product (AO090020000105), unnamed protein product (AO090023000336).
